Thiamine metabolism - Gemmatimonas aurantiaca
KEGG pathway gau00730
Organism: Gemmatimonas aurantiaca (Prokaryotes > Bacteria > Gemmatimonadota > Gemmatimonas)
Genes are placed on KEGG's reference pathway by orthology. The organism may not use every step.
Class: Metabolism > Metabolism of cofactors and vitamins

Thiamine salvage pathway, HMP/HET => TMP (module M00899, complete in this genome):
1. 5-(2-Hydroxyethyl)-4-methylthiazole => 4-Methyl-5-(2-phosphooxyethyl)thiazole. ATP + 5-(2-Hydroxyethyl)-4-methylthiazole <=> ADP + 4-Methyl-5-(2-phosphooxyethyl)thiazole (R04448, EC 2.7.1.50). Catalysed by hydroxyethylthiazole kinase: thiM (GAU_3710).
2. New starting compound: 4-Amino-5-hydroxymethyl-2-methylpyrimidine => 4-Amino-2-methyl-5-(phosphooxymethyl)pyrimidine. ATP + 4-Amino-5-hydroxymethyl-2-methylpyrimidine <=> ADP + 4-Amino-2-methyl-5-(phosphooxymethyl)pyrimidine (R03471, EC 2.7.1.49). Catalysed by hydroxymethylpyrimidine kinase / phosphomethylpyrimidine kinase / thiamine-phosphate diphosphorylase: thiE_thiD (GAU_3709).
3. 4-Amino-2-methyl-5-(phosphooxymethyl)pyrimidine => 4-Amino-5-hydroxymethyl-2-methylpyrimidine diphosphate. ATP + 4-Amino-2-methyl-5-(phosphooxymethyl)pyrimidine <=> ADP + 4-Amino-5-hydroxymethyl-2-methylpyrimidine diphosphate (R04509, EC 2.7.4.7). Catalysed by hydroxymethylpyrimidine kinase / phosphomethylpyrimidine kinase / thiamine-phosphate diphosphorylase: thiE_thiD.
4. 4-Amino-5-hydroxymethyl-2-methylpyrimidine diphosphate + 4-Methyl-5-(2-phosphooxyethyl)thiazole => Thiamin monophosphate. 4-Amino-5-hydroxymethyl-2-methylpyrimidine diphosphate + 4-Methyl-5-(2-phosphooxyethyl)thiazole <=> Diphosphate + Thiamin monophosphate (R03223, EC 2.5.1.3). Catalysed by hydroxymethylpyrimidine kinase / phosphomethylpyrimidine kinase / thiamine-phosphate diphosphorylase: thiE_thiD.

Further reactions:
* 4-Amino-5-hydroxymethyl-2-methylpyrimidine diphosphate + 2-(2-Carboxy-4-methylthiazol-5-yl)ethyl phosphate => Thiamin monophosphate. 4-Amino-5-hydroxymethyl-2-methylpyrimidine diphosphate + 2-(2-Carboxy-4-methylthiazol-5-yl)ethyl phosphate <=> Thiamin monophosphate + Diphosphate + CO2 (R10712, EC 2.5.1.3). Catalysed by hydroxymethylpyrimidine kinase / phosphomethylpyrimidine kinase / thiamine-phosphate diphosphorylase: thiE_thiD.
* Thiamin monophosphate => Thiamin diphosphate. ATP + Thiamin monophosphate <=> ADP + Thiamin diphosphate (R00617, EC 2.7.4.16). Catalysed by thiamine-monophosphate kinase: thiL (GAU_1299).
* Thiamin monophosphate => Thiamine. Thiamin monophosphate + H2O <=> Thiamine + Orthophosphate (R02135, EC 3.1.3.100). Catalysed by ribosome biogenesis GTPase / thiamine phosphate phosphatase: rsgA (GAU_2851).
* Thiamin diphosphate => Thiamin monophosphate. Thiamin diphosphate + H2O <=> Thiamin monophosphate + Orthophosphate (R00615, EC 3.6.1.-). Catalysed by ribosome biogenesis GTPase / thiamine phosphate phosphatase: rsgA.
* Thiamin diphosphate => Thiamin triphosphate. Thiamin diphosphate + ADP <=> Thiamin triphosphate + AMP (R11319, EC 2.7.4.3). Catalysed by adenylate kinase: adk (GAU_0894).
* D-Glyceraldehyde 3-phosphate + Pyruvate => 1-Deoxy-D-xylulose 5-phosphate. Pyruvate + D-Glyceraldehyde 3-phosphate <=> 1-Deoxy-D-xylulose 5-phosphate + CO2 (R05636, EC 2.2.1.7). Catalysed by 1-deoxy-D-xylulose-5-phosphate synthase: dxs (GAU_1866).
* [Enzyme]-cysteine + L-Cysteine => [Enzyme]-S-sulfanylcysteine. [Enzyme]-cysteine + L-Cysteine <=> [Enzyme]-S-sulfanylcysteine + L-Alanine (R07460, EC 2.8.1.7). Catalysed by cysteine desulfurase: GAU_1131.

Modules complete in this genome:
* Thiamine salvage pathway, HMP/HET => TMP (M00899)
